Organism: Triticum urartu
Source: PlantRegMap (part 1 of 2)
Method: promoter scan with the factor's binding motif, no further support

Genes with the motif in their promoter (3065):
EPlTURG00000000470, TRIUR3_03101, TRIUR3_33607, EPlTURG00000002626, TRIUR3_05513, TRIUR3_22151, TRIUR3_33103, TRIUR3_11835, TRIUR3_01510, TRIUR3_28847, TRIUR3_04747, TRIUR3_03993, TRIUR3_05378, TRIUR3_07172, TRIUR3_18982, TRIUR3_09535, TRIUR3_14643, TRIUR3_32282, TRIUR3_07972, TRIUR3_04617, TRIUR3_32716, TRIUR3_05982, TRIUR3_24237, TRIUR3_03438, TRIUR3_04559,
TRIUR3_32747, TRIUR3_05226, TRIUR3_19928, TRIUR3_08113, TRIUR3_10872, TRIUR3_04852, TRIUR3_20647, TRIUR3_12138, TRIUR3_24011, TRIUR3_06076, EPlTURG00000010077, TRIUR3_21137, TRIUR3_33125, TRIUR3_12890, TRIUR3_03044, TRIUR3_25217, TRIUR3_29046, EPlTURG00000001197, TRIUR3_15986, TRIUR3_08559, TRIUR3_19154, TRIUR3_04672, TRIUR3_18050, TRIUR3_20458, TRIUR3_13910,
TRIUR3_03294, TRIUR3_00522, TRIUR3_31972, TRIUR3_30871, EPlTURG00000001562, TRIUR3_04668, TRIUR3_35091, TRIUR3_23466, TRIUR3_31924, TRIUR3_33350, TRIUR3_09788, TRIUR3_28021, TRIUR3_03682, TRIUR3_25236, TRIUR3_24339, TRIUR3_03455, TRIUR3_30764, TRIUR3_20738, TRIUR3_31452, EPlTURG00000010060, TRIUR3_00842, TRIUR3_26611, TRIUR3_30108, TRIUR3_04246, TRIUR3_16423,
TRIUR3_00448, TRIUR3_05318, TRIUR3_26718, TRIUR3_17792, TRIUR3_03858, TRIUR3_32614, TRIUR3_09774, TRIUR3_12844, TRIUR3_21443, TRIUR3_26910, TRIUR3_32853, TRIUR3_07113, TRIUR3_20348, TRIUR3_33032, TRIUR3_23205, TRIUR3_13972, TRIUR3_32360, TRIUR3_00784, TRIUR3_31528, TRIUR3_13052, TRIUR3_29904, TRIUR3_12498, TRIUR3_29037, TRIUR3_32529, TRIUR3_08330,
TRIUR3_22271, EPlTURG00000002264, TRIUR3_34765, TRIUR3_25629, TRIUR3_15656, TRIUR3_08424, TRIUR3_27422, TRIUR3_01891, TRIUR3_08025, TRIUR3_24741, TRIUR3_03420, TRIUR3_14938, TRIUR3_27242, TRIUR3_28950, TRIUR3_19399, TRIUR3_29560, TRIUR3_16046, TRIUR3_32356, TRIUR3_16288, TRIUR3_01708, TRIUR3_11721, TRIUR3_14256, TRIUR3_33518, TRIUR3_15627, TRIUR3_34030,
TRIUR3_20110, TRIUR3_02817, TRIUR3_23338, TRIUR3_13732, TRIUR3_06128, EPlTURG00000002054, TRIUR3_22038, EPlTURG00000010019, TRIUR3_25752, TRIUR3_17884, TRIUR3_12507, TRIUR3_35052, TRIUR3_12245, TRIUR3_04542, TRIUR3_06267, TRIUR3_22286, TRIUR3_27301, EPlTURG00000000724, TRIUR3_24841, TRIUR3_00914, TRIUR3_07752, TRIUR3_02523, TRIUR3_13628, EPlTURG00000002136, TRIUR3_34397,
TRIUR3_34755, TRIUR3_32648, TRIUR3_13618, TRIUR3_19663, TRIUR3_05942, TRIUR3_09738, TRIUR3_01717, TRIUR3_32986, TRIUR3_28298, TRIUR3_06921, EPlTURG00000001052, TRIUR3_08260, TRIUR3_08802, TRIUR3_32812, TRIUR3_06183, TRIUR3_19671, TRIUR3_32665, TRIUR3_18686, TRIUR3_31958, TRIUR3_28530, TRIUR3_14072, TRIUR3_35029, TRIUR3_05384, TRIUR3_03303, EPlTURG00000001968,
TRIUR3_09282, TRIUR3_33439, EPlTURG00000001387, TRIUR3_17400, TRIUR3_30570, TRIUR3_24530, TRIUR3_28851, TRIUR3_21304, TRIUR3_01226, EPlTURG00000000231, TRIUR3_03900, TRIUR3_26549, TRIUR3_27644, TRIUR3_15393, TRIUR3_14873, TRIUR3_27536, TRIUR3_03639, TRIUR3_31716, TRIUR3_20991, TRIUR3_02415, TRIUR3_20363, TRIUR3_12166, TRIUR3_18931, TRIUR3_18499, TRIUR3_21326,
TRIUR3_03584, TRIUR3_22307, TRIUR3_18215, TRIUR3_23807, TRIUR3_00360, TRIUR3_00766, TRIUR3_20773, TRIUR3_02786, TRIUR3_16671, TRIUR3_34768, TRIUR3_11952, TRIUR3_10096, TRIUR3_06754, EPlTURG00000010011, TRIUR3_24307, TRIUR3_23405, TRIUR3_23566, TRIUR3_23595, TRIUR3_00582, TRIUR3_08947, TRIUR3_26804, TRIUR3_31213, TRIUR3_09027, TRIUR3_31185, TRIUR3_28412,
TRIUR3_19176, TRIUR3_32015, TRIUR3_31314, TRIUR3_16824, TRIUR3_07127, EPlTURG00000001957, TRIUR3_18231, TRIUR3_00971, TRIUR3_09705, TRIUR3_32190, EPlTURG00000000320, TRIUR3_22015, TRIUR3_04757, EPlTURG00000002527, TRIUR3_20759, TRIUR3_22886, TRIUR3_21958, TRIUR3_19520, TRIUR3_31453, TRIUR3_07403, TRIUR3_27796, TRIUR3_32758, TRIUR3_20946, TRIUR3_08340, TRIUR3_18218,
TRIUR3_08116, EPlTURG00000002658, TRIUR3_20166, TRIUR3_17264, TRIUR3_27034, TRIUR3_06517, TRIUR3_26089, TRIUR3_28989, EPlTURG00000002397, TRIUR3_19357, TRIUR3_28921, EPlTURG00000010056, TRIUR3_31913, TRIUR3_01464, TRIUR3_25959, TRIUR3_09907, TRIUR3_18254, TRIUR3_25152, TRIUR3_16609, TRIUR3_07449, TRIUR3_34880, TRIUR3_00652, EPlTURG00000000886, TRIUR3_28945, TRIUR3_28606,
TRIUR3_01628, TRIUR3_14102, EPlTURG00000001791, TRIUR3_28448, TRIUR3_18722, TRIUR3_10781, TRIUR3_26179, TRIUR3_08395, TRIUR3_28277, TRIUR3_03320, EPlTURG00000002531, TRIUR3_10767, TRIUR3_04345, TRIUR3_01316, TRIUR3_10400, TRIUR3_12782, TRIUR3_26836, TRIUR3_03628, TRIUR3_25633, TRIUR3_00756, TRIUR3_10371, TRIUR3_22560, TRIUR3_16482, TRIUR3_15989, TRIUR3_01002,
TRIUR3_34667, TRIUR3_25930, TRIUR3_33501, TRIUR3_02918, TRIUR3_34730, TRIUR3_02871, TRIUR3_24543, TRIUR3_31239, TRIUR3_06581, TRIUR3_25771, TRIUR3_02440, TRIUR3_00476, TRIUR3_08428, TRIUR3_15732, TRIUR3_00592, EPlTURG00000001418, EPlTURG00000002602, TRIUR3_32548, EPlTURG00000000261, TRIUR3_23426, TRIUR3_29941, EPlTURG00000001920, TRIUR3_31507, TRIUR3_29588, TRIUR3_15575,
TRIUR3_10611, TRIUR3_08384, TRIUR3_06870, TRIUR3_30891, TRIUR3_09621, TRIUR3_22850, TRIUR3_22508, TRIUR3_35390, TRIUR3_00838, TRIUR3_05240, TRIUR3_34725, TRIUR3_07794, TRIUR3_07193, TRIUR3_33554, TRIUR3_26893, TRIUR3_02162, TRIUR3_21347, TRIUR3_25789, TRIUR3_07123, TRIUR3_09785, TRIUR3_12761, TRIUR3_20872, TRIUR3_04743, EPlTURG00000000332, TRIUR3_03002,
EPlTURG00000002140, TRIUR3_22690, TRIUR3_11373, TRIUR3_30955, TRIUR3_15321, TRIUR3_02580, TRIUR3_05259, TRIUR3_32681, TRIUR3_04543, TRIUR3_27282, TRIUR3_30975, TRIUR3_21014, TRIUR3_34401, TRIUR3_25409, TRIUR3_07761, TRIUR3_23648, TRIUR3_32771, TRIUR3_24350, TRIUR3_11621, TRIUR3_02200, TRIUR3_23193, TRIUR3_16471, TRIUR3_11299, TRIUR3_33383, TRIUR3_27645,
TRIUR3_00909, TRIUR3_04389, TRIUR3_32102, TRIUR3_03754, TRIUR3_29595, TRIUR3_02182, TRIUR3_23457, TRIUR3_03675, TRIUR3_27908, TRIUR3_25717, TRIUR3_15756, TRIUR3_14293, TRIUR3_00518, TRIUR3_25762, TRIUR3_33771, TRIUR3_22606, TRIUR3_16426, TRIUR3_14056, TRIUR3_20544, TRIUR3_16495, TRIUR3_35284, TRIUR3_32685, TRIUR3_05090, EPlTURG00000002252, TRIUR3_04840,
TRIUR3_28149, TRIUR3_23741, TRIUR3_01909, TRIUR3_10271, TRIUR3_32361, TRIUR3_13555, TRIUR3_09113, TRIUR3_01428, TRIUR3_24034, TRIUR3_28026, TRIUR3_17751, TRIUR3_19157, TRIUR3_24766, TRIUR3_02695, TRIUR3_26248, TRIUR3_20570, TRIUR3_10558, TRIUR3_16049, TRIUR3_21663, TRIUR3_05202, TRIUR3_22896, TRIUR3_12739, TRIUR3_16740, TRIUR3_26097, TRIUR3_15691,
TRIUR3_30019, TRIUR3_21504, TRIUR3_10972, TRIUR3_29681, TRIUR3_34279, TRIUR3_14484, EPlTURG00000000287, TRIUR3_27791, TRIUR3_05094, TRIUR3_18972, TRIUR3_30346, TRIUR3_14569, TRIUR3_26341, TRIUR3_12725, TRIUR3_35006, TRIUR3_19752, EPlTURG00000002205, TRIUR3_24861, TRIUR3_27788, TRIUR3_07228, TRIUR3_08129, TRIUR3_11638, EPlTURG00000000138, TRIUR3_19700, TRIUR3_24571,
TRIUR3_18599, TRIUR3_19517, TRIUR3_24902, TRIUR3_06104, TRIUR3_14835, TRIUR3_26006, TRIUR3_31363, TRIUR3_18373, TRIUR3_12455, TRIUR3_32069, TRIUR3_28471, TRIUR3_14266, TRIUR3_05629, TRIUR3_11699, TRIUR3_31872, TRIUR3_15122, TRIUR3_28109, TRIUR3_32935, TRIUR3_19397, TRIUR3_24885, TRIUR3_12056, TRIUR3_05928, TRIUR3_13036, TRIUR3_24278, TRIUR3_06796,
TRIUR3_00262, TRIUR3_22973, TRIUR3_29049, TRIUR3_12001, EPlTURG00000010012, TRIUR3_03695, TRIUR3_18671, TRIUR3_06861, TRIUR3_21468, TRIUR3_08837, EPlTURG00000010053, TRIUR3_00613, TRIUR3_20947, TRIUR3_34096, TRIUR3_18358, TRIUR3_04600, TRIUR3_15456, TRIUR3_27056, EPlTURG00000000155, TRIUR3_15468, EPlTURG00000000022, TRIUR3_03020, TRIUR3_17930, TRIUR3_07720, TRIUR3_33456,
TRIUR3_07303, TRIUR3_31633, TRIUR3_22373, TRIUR3_34907, TRIUR3_01526, EPlTURG00000002071, TRIUR3_34734, TRIUR3_15403, TRIUR3_14840, TRIUR3_21877, EPlTURG00000000315, TRIUR3_09195, TRIUR3_01585, TRIUR3_12857, TRIUR3_06411, TRIUR3_17011, TRIUR3_05446, EPlTURG00000000227, TRIUR3_06829, TRIUR3_26642, TRIUR3_34670, TRIUR3_12137, TRIUR3_03728, TRIUR3_32116, TRIUR3_22975,
TRIUR3_21639, TRIUR3_03518, TRIUR3_06444, TRIUR3_06006, TRIUR3_10491, TRIUR3_01452, TRIUR3_30076, TRIUR3_03863, TRIUR3_09011, TRIUR3_22592, TRIUR3_28709, TRIUR3_09093, TRIUR3_16862, TRIUR3_20337, TRIUR3_22908, TRIUR3_32699, TRIUR3_34261, TRIUR3_24491, TRIUR3_12859, TRIUR3_27592, TRIUR3_14970, EPlTURG00000001168, TRIUR3_20540, TRIUR3_01446, TRIUR3_32381,
TRIUR3_29371, TRIUR3_28304, TRIUR3_33214, TRIUR3_32744, TRIUR3_24727, TRIUR3_34428, EPlTURG00000001917, TRIUR3_04457, TRIUR3_20763, TRIUR3_26747, TRIUR3_06462, TRIUR3_09952, TRIUR3_27739, TRIUR3_08839, TRIUR3_22145, TRIUR3_19796, TRIUR3_33512, EPlTURG00000000561, TRIUR3_24912, TRIUR3_28832, TRIUR3_22309, EPlTURG00000001187, TRIUR3_00634, TRIUR3_10678, TRIUR3_29773,
EPlTURG00000001556, EPlTURG00000001433, TRIUR3_01869, EPlTURG00000002196, TRIUR3_11898, TRIUR3_00260, TRIUR3_16132, TRIUR3_06863, TRIUR3_16721, TRIUR3_18184, TRIUR3_20111, TRIUR3_31459, TRIUR3_17861, TRIUR3_01769, TRIUR3_15226, TRIUR3_26050, TRIUR3_17463, TRIUR3_21929, TRIUR3_10888, EPlTURG00000001022, TRIUR3_08871, EPlTURG00000000292, TRIUR3_32243, TRIUR3_20697, TRIUR3_23849,
TRIUR3_17399, TRIUR3_15954, TRIUR3_08393, TRIUR3_02595, TRIUR3_21846, TRIUR3_33634, TRIUR3_29161, TRIUR3_01577, TRIUR3_02467, TRIUR3_21283, TRIUR3_12780, TRIUR3_26850, TRIUR3_16175, TRIUR3_10166, TRIUR3_19254, TRIUR3_04869, TRIUR3_26382, TRIUR3_20933, EPlTURG00000000590, EPlTURG00000002375, TRIUR3_35295, TRIUR3_15955, TRIUR3_29053, TRIUR3_04534, TRIUR3_14843,
TRIUR3_15645, TRIUR3_13744, TRIUR3_13212, TRIUR3_01074, TRIUR3_03442, TRIUR3_12666, TRIUR3_33548, TRIUR3_20652, TRIUR3_03090, TRIUR3_23761, TRIUR3_15155, TRIUR3_17997, EPlTURG00000002387, TRIUR3_02843, TRIUR3_31566, TRIUR3_11813, TRIUR3_17340, TRIUR3_34641, TRIUR3_14092, TRIUR3_25814, TRIUR3_09002, EPlTURG00000000006, TRIUR3_08096, TRIUR3_04131, TRIUR3_09016,
TRIUR3_26586, TRIUR3_09685, TRIUR3_13157, TRIUR3_20142, TRIUR3_33561, TRIUR3_14926, TRIUR3_00948, TRIUR3_11264, TRIUR3_22880, TRIUR3_31548, TRIUR3_11823, EPlTURG00000000343, TRIUR3_08795, TRIUR3_33680, TRIUR3_14985, TRIUR3_14888, TRIUR3_22135, TRIUR3_30532, TRIUR3_20347, EPlTURG00000001828, TRIUR3_28449, TRIUR3_11442, TRIUR3_13219, EPlTURG00000002010, TRIUR3_02115,
TRIUR3_31203, TRIUR3_17808, TRIUR3_11857, TRIUR3_01509, TRIUR3_23227, TRIUR3_17999, TRIUR3_14923, TRIUR3_28836, TRIUR3_28767, TRIUR3_03121, TRIUR3_06161, TRIUR3_17105, TRIUR3_02937, TRIUR3_05709, TRIUR3_29898, TRIUR3_09881, EPlTURG00000000077, TRIUR3_29241, TRIUR3_00572, TRIUR3_13819, TRIUR3_18260, TRIUR3_07108, TRIUR3_15592, TRIUR3_23259, TRIUR3_21195,
TRIUR3_22400, TRIUR3_33891, EPlTURG00000002360, TRIUR3_26704, TRIUR3_26609, TRIUR3_13457, TRIUR3_01151, TRIUR3_06566, TRIUR3_09118, TRIUR3_31719, TRIUR3_17732, TRIUR3_22332, TRIUR3_15638, TRIUR3_08180, TRIUR3_23118, TRIUR3_06649, TRIUR3_32358, TRIUR3_04849, TRIUR3_07544, TRIUR3_18209, TRIUR3_11025, TRIUR3_23328, TRIUR3_04718, TRIUR3_26750, TRIUR3_18820,
TRIUR3_02280, TRIUR3_25456, TRIUR3_20631, TRIUR3_09916, TRIUR3_05006, TRIUR3_07548, TRIUR3_17122, TRIUR3_28717, TRIUR3_09159, TRIUR3_05627, TRIUR3_09854, TRIUR3_03234, TRIUR3_10362, TRIUR3_12313, TRIUR3_15532, TRIUR3_18827, TRIUR3_33530, TRIUR3_20190, TRIUR3_09659, TRIUR3_19373, TRIUR3_09864, TRIUR3_05270, TRIUR3_04388, TRIUR3_26369, TRIUR3_34124,
TRIUR3_35460, EPlTURG00000010088, TRIUR3_04029, TRIUR3_32817, TRIUR3_05873, TRIUR3_01429, TRIUR3_03015, EPlTURG00000000517, TRIUR3_32991, TRIUR3_28012, TRIUR3_21383, TRIUR3_32784, TRIUR3_11006, TRIUR3_24275, TRIUR3_23617, TRIUR3_01598, TRIUR3_15480, TRIUR3_04487, TRIUR3_16446, TRIUR3_19722, TRIUR3_21776, TRIUR3_17943, TRIUR3_02338, TRIUR3_19662, TRIUR3_09491,
TRIUR3_11691, EPlTURG00000000282, TRIUR3_19353, EPlTURG00000000822, TRIUR3_23110, TRIUR3_20212, TRIUR3_06228, TRIUR3_18326, TRIUR3_32521, TRIUR3_02902, TRIUR3_35406, TRIUR3_18535, TRIUR3_23728, TRIUR3_09529, TRIUR3_16991, TRIUR3_18800, TRIUR3_27847, TRIUR3_34116, TRIUR3_10220, TRIUR3_08716, TRIUR3_11860, TRIUR3_26536, TRIUR3_19265, TRIUR3_17828, TRIUR3_17432,
TRIUR3_00157, TRIUR3_23208, TRIUR3_01077, TRIUR3_02681, TRIUR3_26350, TRIUR3_22516, EPlTURG00000000094, TRIUR3_14599, TRIUR3_27483, TRIUR3_33541, TRIUR3_21906, TRIUR3_14173, TRIUR3_16402, TRIUR3_01636, TRIUR3_01304, TRIUR3_17919, TRIUR3_30440, TRIUR3_31172, TRIUR3_15305, TRIUR3_04663, TRIUR3_27892, TRIUR3_13501, TRIUR3_23483, TRIUR3_03549, TRIUR3_06014,
TRIUR3_19563, TRIUR3_04488, TRIUR3_21609, TRIUR3_08568, TRIUR3_34865, TRIUR3_15865, TRIUR3_20948, TRIUR3_07814, TRIUR3_26827, TRIUR3_28630, TRIUR3_01527, TRIUR3_13134, TRIUR3_09749, TRIUR3_33765, TRIUR3_19398, TRIUR3_23441, TRIUR3_16705, EPlTURG00000001134, TRIUR3_14499, TRIUR3_12758, TRIUR3_05827, TRIUR3_20614, TRIUR3_01606, TRIUR3_27267, TRIUR3_34739,
TRIUR3_03660, TRIUR3_15136, TRIUR3_11920, TRIUR3_30748, TRIUR3_03208, TRIUR3_12232, TRIUR3_23580, TRIUR3_24338, TRIUR3_06380, TRIUR3_22126, TRIUR3_26661, TRIUR3_00259, TRIUR3_22281, TRIUR3_19801, TRIUR3_04582, TRIUR3_05132, TRIUR3_06620, TRIUR3_09303, TRIUR3_34562, TRIUR3_22524, TRIUR3_28754, TRIUR3_17334, TRIUR3_06160, TRIUR3_12139, TRIUR3_00587,
TRIUR3_00861, TRIUR3_22912, TRIUR3_31437, EPlTURG00000000426, TRIUR3_31458, TRIUR3_17760, TRIUR3_06015, TRIUR3_09125, TRIUR3_07593, TRIUR3_13635, TRIUR3_21533, TRIUR3_03583, TRIUR3_01501, TRIUR3_23827, TRIUR3_10831, EPlTURG00000002496, TRIUR3_34764, TRIUR3_15972, TRIUR3_19592, TRIUR3_11007, TRIUR3_26959, TRIUR3_19198, TRIUR3_03827, TRIUR3_23322, TRIUR3_22767,
EPlTURG00000000234, TRIUR3_29496, TRIUR3_18612, TRIUR3_04797, TRIUR3_21036, TRIUR3_21605, TRIUR3_06577, TRIUR3_19562, TRIUR3_11744, TRIUR3_10458, TRIUR3_28066, TRIUR3_26906, TRIUR3_03119, EPlTURG00000000317, TRIUR3_27419, TRIUR3_24037, TRIUR3_18177, TRIUR3_10800, TRIUR3_20684, TRIUR3_07263, TRIUR3_12801, TRIUR3_20428, TRIUR3_11089, TRIUR3_02672, TRIUR3_05253,
TRIUR3_11091, TRIUR3_22442, TRIUR3_12443, TRIUR3_03238, TRIUR3_06201, EPlTURG00000000866, TRIUR3_19775, TRIUR3_00630, TRIUR3_13494, TRIUR3_15561, TRIUR3_15734, TRIUR3_27452, TRIUR3_04337, TRIUR3_21951, TRIUR3_28808, EPlTURG00000001862, TRIUR3_10666, TRIUR3_02449, TRIUR3_11111, TRIUR3_17706, TRIUR3_19607, EPlTURG00000001474, EPlTURG00000002045, EPlTURG00000000225, TRIUR3_17703,
TRIUR3_10947, TRIUR3_02372, TRIUR3_00622, TRIUR3_21414, TRIUR3_16447, TRIUR3_12990, EPlTURG00000000012, TRIUR3_28217, TRIUR3_10324, TRIUR3_18300, TRIUR3_14852, TRIUR3_15120, TRIUR3_21683, TRIUR3_01004, TRIUR3_33820, TRIUR3_04589, TRIUR3_30453, TRIUR3_18167, TRIUR3_11670, TRIUR3_27329, TRIUR3_10170, TRIUR3_15683, TRIUR3_02424, TRIUR3_18595, TRIUR3_01964,
TRIUR3_05852, TRIUR3_19075, TRIUR3_18104, TRIUR3_03462, TRIUR3_20283, TRIUR3_27221, TRIUR3_21980, TRIUR3_03883, TRIUR3_04046, TRIUR3_27374, TRIUR3_28537, EPlTURG00000000554, TRIUR3_31105, EPlTURG00000002169, TRIUR3_20435, TRIUR3_30982, TRIUR3_23399, TRIUR3_24655, TRIUR3_18942, TRIUR3_15651, TRIUR3_29018, TRIUR3_27881, TRIUR3_02540, TRIUR3_28765, TRIUR3_32914,
EPlTURG00000001393, TRIUR3_32498, TRIUR3_17577, TRIUR3_02207, TRIUR3_02884, TRIUR3_14795, TRIUR3_00394, TRIUR3_32848, TRIUR3_10792, TRIUR3_33213, TRIUR3_24829, TRIUR3_06804, TRIUR3_04750, TRIUR3_17480, EPlTURG00000001567, TRIUR3_17245, TRIUR3_02022, TRIUR3_21318, TRIUR3_09505, TRIUR3_33782, TRIUR3_26389, TRIUR3_34375, TRIUR3_00738, TRIUR3_24250, TRIUR3_25049,
TRIUR3_00566, TRIUR3_27612, TRIUR3_16338, TRIUR3_07404, TRIUR3_13759, TRIUR3_14463, TRIUR3_14772, TRIUR3_01632, TRIUR3_19321, TRIUR3_32036, TRIUR3_31318, TRIUR3_25835, TRIUR3_12854, TRIUR3_35340, TRIUR3_00850, TRIUR3_01377, TRIUR3_10622, TRIUR3_21293, TRIUR3_32357, TRIUR3_22338, TRIUR3_04025, TRIUR3_13162, EPlTURG00000000252, TRIUR3_32593, TRIUR3_32693,
TRIUR3_24874, TRIUR3_29831, TRIUR3_05675, TRIUR3_18008, TRIUR3_23105, EPlTURG00000002494, TRIUR3_23703, TRIUR3_34963, TRIUR3_16170, TRIUR3_00358, TRIUR3_14401, TRIUR3_28267, TRIUR3_18135, TRIUR3_23921, TRIUR3_32891, TRIUR3_01378, TRIUR3_18273, TRIUR3_25493, TRIUR3_02519, TRIUR3_00682, TRIUR3_32351, TRIUR3_25754, TRIUR3_10224, TRIUR3_15636, TRIUR3_30509,
TRIUR3_31623, TRIUR3_05328, TRIUR3_20500, TRIUR3_24175, TRIUR3_23693, EPlTURG00000000763, TRIUR3_31426, TRIUR3_28451, TRIUR3_25254, TRIUR3_02397, TRIUR3_13122, TRIUR3_31948, TRIUR3_07944, TRIUR3_28722, TRIUR3_26055, TRIUR3_07609, TRIUR3_31661, TRIUR3_31610, TRIUR3_23781, TRIUR3_02866, TRIUR3_21154, TRIUR3_34675, TRIUR3_21525, EPlTURG00000000167, TRIUR3_23598,
TRIUR3_22419, TRIUR3_05748, TRIUR3_16578, TRIUR3_06725, TRIUR3_12140, TRIUR3_33761, TRIUR3_32629, TRIUR3_03991, TRIUR3_15310, TRIUR3_18252, TRIUR3_22713, TRIUR3_32394, TRIUR3_14705, TRIUR3_06482, EPlTURG00000000816, TRIUR3_18981, TRIUR3_04575, TRIUR3_09527, EPlTURG00000002525, TRIUR3_30452, TRIUR3_13238, TRIUR3_11602, TRIUR3_33394, TRIUR3_17411, TRIUR3_04128,
TRIUR3_26948, TRIUR3_08275, TRIUR3_15095, TRIUR3_19952, TRIUR3_31594, TRIUR3_18641, TRIUR3_19407, TRIUR3_07575, TRIUR3_26789, TRIUR3_20221, TRIUR3_02891, TRIUR3_28152, TRIUR3_15109, TRIUR3_03770, TRIUR3_24576, TRIUR3_19537, TRIUR3_13823, TRIUR3_30132, EPlTURG00000002322, TRIUR3_08207, EPlTURG00000000337, TRIUR3_07281, TRIUR3_26244, TRIUR3_32990, TRIUR3_27763,
TRIUR3_25829, TRIUR3_16114, TRIUR3_03705, TRIUR3_22614, EPlTURG00000001781, TRIUR3_01581, TRIUR3_32180, TRIUR3_11868, TRIUR3_22984, TRIUR3_32696, TRIUR3_26621, TRIUR3_17246, TRIUR3_08962, TRIUR3_22120, TRIUR3_30474, TRIUR3_10451, EPlTURG00000000286, TRIUR3_28702, EPlTURG00000002309, TRIUR3_14510, TRIUR3_28269, EPlTURG00000001705, TRIUR3_07008, TRIUR3_27365, TRIUR3_07489,
TRIUR3_23402, EPlTURG00000000468, TRIUR3_14479, TRIUR3_14189, TRIUR3_17663, TRIUR3_16781, TRIUR3_10329, TRIUR3_14720, TRIUR3_00561, TRIUR3_00801, TRIUR3_12574, TRIUR3_13904, TRIUR3_15299, EPlTURG00000002643, TRIUR3_28703, TRIUR3_10029, EPlTURG00000002106, TRIUR3_13284, TRIUR3_12385, TRIUR3_07082, TRIUR3_21422, TRIUR3_22723, EPlTURG00000002277, EPlTURG00000002102, TRIUR3_25266,
TRIUR3_14806, TRIUR3_30380, TRIUR3_24020, TRIUR3_22465, TRIUR3_08264, EPlTURG00000002668, TRIUR3_13935, TRIUR3_22989, TRIUR3_07730, TRIUR3_06773, TRIUR3_19925, TRIUR3_23526, TRIUR3_02582, TRIUR3_03373, EPlTURG00000002137, TRIUR3_15319, TRIUR3_18483, TRIUR3_28209, TRIUR3_24374, TRIUR3_26757, EPlTURG00000010017, TRIUR3_05216, TRIUR3_15674, TRIUR3_28587, EPlTURG00000000075,
TRIUR3_13678, TRIUR3_24700, TRIUR3_21975, TRIUR3_09407, TRIUR3_03154, TRIUR3_10194, TRIUR3_26818, TRIUR3_28033, TRIUR3_04895, TRIUR3_22735, TRIUR3_29617, TRIUR3_33686, TRIUR3_33447, TRIUR3_05992, TRIUR3_07485, TRIUR3_20285, EPlTURG00000010022, TRIUR3_04415, TRIUR3_00927, TRIUR3_25670, TRIUR3_16830, EPlTURG00000001897, EPlTURG00000001640, TRIUR3_10352, TRIUR3_20847,
TRIUR3_35057, EPlTURG00000000401, TRIUR3_26483, TRIUR3_23799, TRIUR3_07480, EPlTURG00000010091, TRIUR3_17008, TRIUR3_29624, TRIUR3_12018, TRIUR3_34421, TRIUR3_09046, TRIUR3_04946, TRIUR3_06964, TRIUR3_00569, TRIUR3_13206, TRIUR3_28068, EPlTURG00000000186, EPlTURG00000002209, TRIUR3_26719, TRIUR3_19492, TRIUR3_13261, TRIUR3_06310, TRIUR3_14168, TRIUR3_18747, TRIUR3_17499,
TRIUR3_03865, TRIUR3_32960, TRIUR3_03851, TRIUR3_04779, TRIUR3_14837, TRIUR3_14962, TRIUR3_31617, TRIUR3_09302, EPlTURG00000000707, TRIUR3_11132, EPlTURG00000001574, TRIUR3_23833, TRIUR3_14816, TRIUR3_15417, TRIUR3_16982, TRIUR3_09451, TRIUR3_10821, TRIUR3_17981, TRIUR3_04705, TRIUR3_04390, TRIUR3_32515, EPlTURG00000010014, TRIUR3_19377, TRIUR3_19276, TRIUR3_32923,
TRIUR3_03648, TRIUR3_24265, TRIUR3_16633, TRIUR3_18134, TRIUR3_13324, TRIUR3_18656, TRIUR3_32061, TRIUR3_34766, TRIUR3_30079, TRIUR3_35341, TRIUR3_17176, TRIUR3_30307, TRIUR3_28615, TRIUR3_15357, TRIUR3_33384, TRIUR3_28141, EPlTURG00000001512, TRIUR3_28334, TRIUR3_01724, TRIUR3_30277, TRIUR3_02508, TRIUR3_20554, TRIUR3_30592, TRIUR3_06583, TRIUR3_09069,
EPlTURG00000001576, TRIUR3_18436, TRIUR3_35372, TRIUR3_00339, TRIUR3_33998, EPlTURG00000010021, EPlTURG00000000439, TRIUR3_05886, TRIUR3_00215, TRIUR3_33024, EPlTURG00000001923, TRIUR3_25478, TRIUR3_26158, TRIUR3_13295, TRIUR3_29100, TRIUR3_16433, TRIUR3_08942, TRIUR3_26985, TRIUR3_24869, TRIUR3_15025, TRIUR3_11330, TRIUR3_25682, TRIUR3_13156, TRIUR3_23417, TRIUR3_21060,
TRIUR3_27593, TRIUR3_19575, TRIUR3_06469, TRIUR3_18932, TRIUR3_32994, TRIUR3_00524, TRIUR3_25521, TRIUR3_05934, TRIUR3_32265, TRIUR3_13121, TRIUR3_25828, TRIUR3_13422, TRIUR3_10766, TRIUR3_26736, TRIUR3_06562, TRIUR3_02979, TRIUR3_05740, TRIUR3_24057, TRIUR3_01109, TRIUR3_19319, TRIUR3_06684, TRIUR3_30202, TRIUR3_15571, TRIUR3_11298, TRIUR3_22477,
TRIUR3_06100, TRIUR3_23869, TRIUR3_01607, EPlTURG00000000126, TRIUR3_18482, TRIUR3_25866, TRIUR3_35191, EPlTURG00000001319, TRIUR3_31302, TRIUR3_32832, EPlTURG00000001580, TRIUR3_02793, TRIUR3_11567, TRIUR3_02875, TRIUR3_25623, TRIUR3_27858, TRIUR3_00586, TRIUR3_00419, TRIUR3_26497, TRIUR3_03563, TRIUR3_03774, TRIUR3_00618, EPlTURG00000000318, TRIUR3_07868, TRIUR3_12955,
EPlTURG00000002537, TRIUR3_12287, TRIUR3_19702, TRIUR3_32303, TRIUR3_18946, TRIUR3_12805, EPlTURG00000000706, TRIUR3_16343, TRIUR3_27667, TRIUR3_13858, TRIUR3_13443, TRIUR3_13343, TRIUR3_15885, TRIUR3_13068, TRIUR3_00210, TRIUR3_32471, TRIUR3_03720, TRIUR3_34825, TRIUR3_09231, TRIUR3_19991, TRIUR3_00383, TRIUR3_13146, TRIUR3_17971, TRIUR3_03263, TRIUR3_32897,
EPlTURG00000000571, TRIUR3_22738, TRIUR3_20113, TRIUR3_02442, TRIUR3_23544, TRIUR3_13941, TRIUR3_04272, TRIUR3_03521, TRIUR3_08683, TRIUR3_14098, TRIUR3_11018, TRIUR3_23894, TRIUR3_22866, TRIUR3_22427, TRIUR3_19961, TRIUR3_18268, TRIUR3_18305, TRIUR3_13916, TRIUR3_15229, TRIUR3_15672, TRIUR3_01487, TRIUR3_12440, TRIUR3_10133, EPlTURG00000001215, TRIUR3_32336,
TRIUR3_32052, TRIUR3_02203, TRIUR3_29882, TRIUR3_03113, TRIUR3_25590, TRIUR3_18437, TRIUR3_10188, TRIUR3_32063, TRIUR3_27439, TRIUR3_11671, TRIUR3_30556, EPlTURG00000001228, TRIUR3_09627, TRIUR3_19391, TRIUR3_30401, TRIUR3_35183, EPlTURG00000001146, TRIUR3_26925, TRIUR3_17874, TRIUR3_16828, TRIUR3_10863, TRIUR3_20345, TRIUR3_00426, TRIUR3_28122, TRIUR3_13917,
TRIUR3_07313, TRIUR3_35405, TRIUR3_11538, TRIUR3_30305, TRIUR3_16302, TRIUR3_02114, TRIUR3_17982, TRIUR3_24494, TRIUR3_01142, TRIUR3_29341, TRIUR3_30139, TRIUR3_32073, TRIUR3_11754, TRIUR3_15337, TRIUR3_11058, TRIUR3_16760, TRIUR3_24654, TRIUR3_28441, TRIUR3_00575, EPlTURG00000000087, TRIUR3_27081, TRIUR3_21752, TRIUR3_29265, TRIUR3_07992, TRIUR3_29733,
TRIUR3_35289, TRIUR3_29409, TRIUR3_13540, EPlTURG00000001398, TRIUR3_03312, TRIUR3_15169, TRIUR3_00076, TRIUR3_11609, TRIUR3_31364, TRIUR3_23204, TRIUR3_32337, TRIUR3_11052, TRIUR3_28978, TRIUR3_05400, TRIUR3_26421, TRIUR3_31192, TRIUR3_14226, TRIUR3_17335, TRIUR3_07151, TRIUR3_29052, TRIUR3_25388, TRIUR3_27851, TRIUR3_28694, TRIUR3_16725, TRIUR3_22971,
TRIUR3_26115, TRIUR3_25585, TRIUR3_31652, TRIUR3_01305, TRIUR3_19753, TRIUR3_10013, TRIUR3_00911, TRIUR3_13272, TRIUR3_11187, TRIUR3_15749, TRIUR3_10259, TRIUR3_13227, EPlTURG00000000634, TRIUR3_20423, TRIUR3_22389, TRIUR3_04814, TRIUR3_24457, TRIUR3_07284, TRIUR3_20460, TRIUR3_05262, TRIUR3_04263, TRIUR3_29932, TRIUR3_14707, TRIUR3_32019, TRIUR3_34360

Regulon: TRIUR3_15782 targets
